Tetrahydrofolate interconversion in Marilutibacter penaei

Class: One-carbon metabolism. Proteins placed by automatic annotation (unreviewed entries).

Member: glycine hydroxymethyltransferase (EC 2.1.2.1). Genes: glyA (H4F99_05860, A0A7W3U2Z9)
  (6R)-5,10-methylene-5,6,7,8-tetrahydrofolate + glycine + H2O = (6S)-5,6,7,8-tetrahydrofolate + L-serine [RHEA:15481]
Member: methylenetetrahydrofolate reductase (NADH) (EC 1.5.1.54); methylenetetrahydrofolate reductase [NAD(P)H] (EC 1.5.1.20). Genes: metF (H4F99_07035, A0A7W3YEF6)
  (6S)-5-methyl-5,6,7,8-tetrahydrofolate + NAD(+) = (6R)-5,10-methylene-5,6,7,8-tetrahydrofolate + NADH + H(+) [RHEA:19821]
Member: methylenetetrahydrofolate dehydrogenase (NADP(+)) (EC 1.5.1.5); methenyltetrahydrofolate cyclohydrolase (EC 3.5.4.9). Genes: folD (H4F99_04070, A0A7W3YDR7)
  (6R)-5,10-methylene-5,6,7,8-tetrahydrofolate + NADP(+) = (6R)-5,10-methenyltetrahydrofolate + NADPH [RHEA:22812]
  (6R)-5,10-methenyltetrahydrofolate + H2O = (6R)-10-formyltetrahydrofolate + H(+) [RHEA:23700]
